One subsystem of Roseitalea-porphyridii (paromita98/RECONSTRUCTION-OF-GENOME-SCALE-METABOLIC-MODEL), a genome-scale metabolic model of Roseitalea porphyridii: 27 reactions and 5 genes.

1. phosphate:oxaloacetate carboxy-lyase (adding phosphate;phosphoenolpyruvate-forming), EC 4.1.1.31
   H2O + CO2 + Phosphoenolpyruvate → Phosphate + H+ + Oxaloacetate  (cytosol)
   KEGG R00345; MetaNetX MNXR103096

2. acetyl-CoA:oxaloacetate C-acetyltransferase (thioester-hydrolysing), EC 2.3.3.3, 2.3.3.16, 2.3.3.1, 4.1.3.7
   H2O + Acetyl-CoA + Oxaloacetate → H+ + CoA + Citrate  (cytosol)
   KEGG R00351; MetaNetX MNXR96920

3. citrate hydroxymutase, EC 4.2.1.3, 4.2.1.4
   Citrate ⇌ Isocitrate  (cytosol)
   KEGG R01324; MetaNetX MNXR95384

4. Isocitrate:NADP+ oxidoreductase (decarboxylating), EC 1.1.1.42
   NADP + Isocitrate → CO2 + 2-Oxoglutarate + NADPH  (cytosol)
   Genes: NZ_CP036532_1_2137393_2138607
   KEGG R00267; MetaNetX MNXR100781

5. Isocitrate:NADP+ oxidoreductase (decarboxylating), EC 1.1.1.42
   NADP + Isocitrate ⇌ H+ + NADPH + Oxalosuccinate  (cytosol)
   Genes: NZ_CP036532_1_2137393_2138607
   KEGG R01899; MetaNetX MNXR105340

6. oxalosuccinate carboxy-lyase (2-oxoglutarate-forming), EC 1.1.1.42
   H+ + Oxalosuccinate → CO2 + 2-Oxoglutarate  (cytosol)
   Genes: NZ_CP036532_1_2137393_2138607
   KEGG R00268; MetaNetX MNXR105305

7. Isocitrate:NADP+ oxidoreductase, EC 1.1.1.42
   NADP + D-threo-Isocitric acid ⇌ H+ + NADPH + Oxalosuccinate  (cytosol)
   Genes: NZ_CP036532_1_2137393_2138607

8. Isocitrate:NADP+ oxidoreductase, EC 1.1.1.42
   NADP + D-erythro-Isocitric acid ⇌ H+ + NADPH + Oxalosuccinate  (cytosol)
   Genes: NZ_CP036532_1_2137393_2138607

9. isocitrate hydro-lyase (cis-aconitate-forming), EC 4.2.1.3, 4.2.1.4
   Isocitrate ⇌ H2O + cis-Aconitate  (cytosol)
   KEGG R01900; MetaNetX MNXR95387

10. citrate hydro-lyase (cis-aconitate-forming), EC 4.2.1.3, 4.2.1.4
   Citrate ⇌ H2O + cis-Aconitate  (cytosol)
   KEGG R01325; MetaNetX MNXR95386

11. isocitrate hydro-lyase (cis-aconitate-forming), EC 4.2.1.3, 4.2.1.4
   D-threo-Isocitric acid ⇌ H2O + cis-Aconitate  (cytosol)

12. isocitrate hydro-lyase (cis-aconitate-forming), EC 4.2.1.3, 4.2.1.4
   D-erythro-Isocitric acid ⇌ H2O + cis-Aconitate  (cytosol)

13. citrate hydroxymutase, EC 4.2.1.3, 4.2.1.4
   Citrate ⇌ D-threo-Isocitric acid  (cytosol)

14. Isocitrate:NADP+ oxidoreductase (decarboxylating), EC 1.1.1.42
   NADP + D-threo-Isocitric acid → CO2 + 2-Oxoglutarate + NADPH  (cytosol)
   Genes: NZ_CP036532_1_2137393_2138607

15. citrate hydroxymutase, EC 4.2.1.3, 4.2.1.4
   Citrate ⇌ D-erythro-Isocitric acid  (cytosol)

16. Isocitrate:NADP+ oxidoreductase (decarboxylating), EC 1.1.1.42
   NADP + D-erythro-Isocitric acid → CO2 + 2-Oxoglutarate + NADPH  (cytosol)
   Genes: NZ_CP036532_1_2137393_2138607

17. (S)-Malate:oxygen oxidoreductase, EC 1.1.5.4, 1.1.3.3
   O2 + L-Malate → H2O2 + Oxaloacetate  (cytosol)
   KEGG R00360; MetaNetX MNXR101715

18. (S)-malate hydro-lyase (fumarate-forming), EC 4.2.1.2
   L-Malate ⇌ H2O + Fumarate  (cytosol)
   Genes: NZ_CP036532_1_2222464_2224083 or NZ_CP036532_1_480762_482141
   KEGG R01082; MetaNetX MNXR99705

19. fumarate reductase, EC 1.3.5.1
   Fumarate + Menaquinol 8 → Succinate + Menaquinone 8  (cytosol)
   Genes: NZ_CP036532_1_3395748_3395062 or NZ_CP036532_1_3399577_3397775

20. fumarate reductase complex (i.e. FRD, involved in anaerobic respiration, repressed in aerobic respiration), EC 1.3.5.1
   Succinate + Ubiquinone-8 → Fumarate + Ubiquinol-8  (cytosol)
   Genes: NZ_CP036532_1_3395748_3395062 or NZ_CP036532_1_3399577_3397775

21. fumarate reductase, EC 1.3.5.1
   Fumarate + 2-Demethylmenaquinol 8 → Succinate + 2-Demethylmenaquinone 8  (cytosol)
   Genes: NZ_CP036532_1_3395748_3395062 or NZ_CP036532_1_3399577_3397775

22. Succinic dehydrogenase, EC 1.3.5.1
   Succinate + Ubiquinone-6 → Fumarate + Ubiquinol-6  (cytosol)
   Genes: NZ_CP036532_1_3395748_3395062 or NZ_CP036532_1_3399577_3397775

23. succinate dehydrogenase (menaquinol 7:0 proton), EC 1.3.5.1
   Fumarate [cytosol] + mql7 [extracellular space] ⇌ Succinate [cytosol] + Menaquinone 7 [extracellular space]
   Genes: NZ_CP036532_1_3395748_3395062 or NZ_CP036532_1_3399577_3397775

24. succinate dehydrogenase (methylmenaquinol 7: 0proton), EC 1.3.5.1
   Fumarate [cytosol] + methymenaquinol 7 [extracellular space] → Succinate [cytosol] + methylmenaquinone 7 [extracellular space]
   Genes: NZ_CP036532_1_3395748_3395062 or NZ_CP036532_1_3399577_3397775

25. Malate dehydrogenase (menaquinone 8 as acceptor), EC 1.1.5.4, 1.1.3.3
   L-Malate + Menaquinone 8 → Oxaloacetate + Menaquinol 8  (cytosol)

26. FAD-dependent malate dehydrogenase, EC 1.1.5.4, 1.1.3.3
   L-Malate + Ubiquinone-8 → Oxaloacetate + Ubiquinol-8  (cytosol)

27. MDH4, EC 1.1.5.4, 1.1.3.3
   L-Malate + Menaquinone6 → Oxaloacetate + Menaquinol6  (cytosol)

Genes: NZ_CP036532_1_2137393_2138607, NZ_CP036532_1_2222464_2224083, NZ_CP036532_1_480762_482141, NZ_CP036532_1_3395748_3395062, NZ_CP036532_1_3399577_3397775

Subsystem: partial TCA cycle (obligate autotrophs)